Carbohydrate-active enzymes of one genome, by CAZy family (locus or protein name [GenBank protein]).
Glycoside Hydrolases (GH) in 141 proteins; GlycosylTransferases (GT) in 53 proteins; Polysaccharide Lyases (PL) in 4 proteins; Carbohydrate Esterases (CE) in 11 proteins; Carbohydrate-Binding Modules (CBM) in 23 proteins

GH1 (1): AACH28_03230 [WZN56554.1]
GH2 (5): AACH28_23925 [WZN55641.1]; AACH28_07310 [WZN57343.1]; AACH28_22495 [WZN55363.1]; AACH28_02760 [WZN56462.1]; AACH28_23595 [WZN55576.1]
GH2+CBM32 (1): AACH28_12800 [WZN53542.1]
GH3 (5): AACH28_12365 [WZN58305.1]; AACH28_04795 [WZN56852.1]; AACH28_17390 [WZN54404.1]; AACH28_07350 (BglX) [WZN57351.1]; AACH28_19885 (fragment) [WZN54878.1]
GH5 (1): AACH28_05220 [WZN56937.1]
GH5+CBM13 (1): AACH28_23275 [WZN55516.1]
GH9 (1): AACH28_17595 [WZN54444.1]
GH10 (1): AACH28_23375 [WZN55535.1]
GH10+GH10+CBMnc (1): AACH28_23280 [WZN55517.1]
GH13 (3): AACH28_03170 (TreY) [WZN56542.1]; AACH28_09125 [WZN57687.1]; AACH28_03155 (TreZ) [WZN56539.1]
GH15 (1): AACH28_01665 [WZN56254.1]
GH16 (2): AACH28_22465 [WZN55357.1]; AACH28_14945 [WZN53944.1]
GH16+CBM16 (1): AACH28_10895 [WZN58029.1]
GH16+GH43 (1): AACH28_10020 [WZN57860.1]
GH18 (2): AACH28_20640 [WZN55018.1]; AACH28_01570 [WZN56235.1]
GH18+CE4+GT2 (1): AACH28_24985 [WZN55845.1]
GH20 (7): AACH28_23565 [WZN55570.1]; AACH28_12560 [WZN58344.1]; AACH28_14345 (fragment) [WZN53837.1]; AACH28_14350 (fragment) [WZN58429.1]; AACH28_10905 [WZN58031.1]; AACH28_12890 [WZN53560.1]; AACH28_15355 [WZN54025.1]
GH23 (1): AACH28_19490 [WZN54803.1]
GH23+CBM50 (1): AACH28_19805 [WZN54863.1]
GH24 (1): AACH28_04600 [WZN56813.1]
GH25 (1): AACH28_20810 [WZN55049.1]
GH26 (2): AACH28_05190 [WZN56931.1]; AACH28_05195 [WZN56932.1]
GH27 (1): AACH28_22920 [WZN55446.1]
GH28 (3): AACH28_18490 [WZN54616.1]; AACH28_18500 [WZN54618.1]; AACH28_18495 (fragment) [WZN54617.1]
GH29 (10): AACH28_12355 [WZN58303.1]; AACH28_23765 [WZN55609.1]; AACH28_12525 [WZN58337.1]; AACH28_09160 [WZN57694.1]; AACH28_21660 [WZN55205.1]; AACH28_07315 [WZN57344.1]; AACH28_04345 [WZN56764.1]; AACH28_20980 [WZN55083.1]; AACH28_02830 [WZN56476.1]; AACH28_11245 [WZN58097.1]
GH29+CBM32 (1): AACH28_18155 [WZN54550.1]
GH30 (2): AACH28_03095 [WZN56527.1]; AACH28_14180 [WZN53804.1]
GH31 (1): AACH28_06835 [WZN57250.1]
GH31+CBM32 (1): AACH28_21440 [WZN55167.1]
GH32 (2): AACH28_09170 [WZN57696.1]; AACH28_09175 [WZN57697.1]
GH33 (2): AACH28_10900 [WZN58030.1]; AACH28_12360 [WZN58304.1]
GH43 (6): AACH28_23365 [WZN55533.1]; AACH28_09240 [WZN57710.1]; AACH28_23380 [WZN55536.1]; AACH28_04460 [WZN56787.1]; AACH28_23935 [WZN55643.1]; AACH28_18430 (fragment) [WZN54605.1]
GH43+CBM32 (2): AACH28_02715 (fragment) [WZN56453.1]; AACH28_23250 [WZN55511.1]
GH43+CBM6 (1): AACH28_23345 [WZN55530.1]
GH43+CBM91 (1): AACH28_23340 [WZN55529.1]
GH43+GH43 (3): AACH28_01590 [WZN56239.1]; AACH28_05945 [WZN57078.1]; AACH28_23590 [WZN55575.1]
GH51 (2): AACH28_18425 [WZN54604.1]; AACH28_18420 [WZN54603.1]
GH53 (2): AACH28_02765 [WZN56463.1]; AACH28_23195 [WZN55501.1]
GH65 (1): AACH28_09115 [WZN57685.1]
GH67 (1): AACH28_23385 [WZN55537.1]
GH73 (1): AACH28_16170 [WZN54181.1]
GH73+CBM50 (1): AACH28_16175 [WZN54182.1]
GH76 (4): AACH28_23885 [WZN55633.1]; AACH28_23115 [WZN55485.1]; AACH28_18275 [WZN54574.1]; AACH28_23120 [WZN55486.1]
GH77 (1): AACH28_03165 (MalQ) (fragment) [WZN56541.1]
GH78 (1): AACH28_00525 [WZN56037.1]
GH88 (4): AACH28_13535 [WZN53679.1]; AACH28_12410 [WZN58314.1]; AACH28_13500 [WZN53672.1]; AACH28_07290 [WZN57339.1]
GH92 (8): AACH28_14220 [WZN53812.1]; AACH28_23615 [WZN55580.1]; AACH28_09235 [WZN57709.1]; AACH28_00265 [WZN55988.1]; AACH28_12295 [WZN58291.1]; AACH28_14255 [WZN53819.1]; AACH28_14245 [WZN53817.1]; AACH28_21470 [WZN58459.1]
GH95 (6): AACH28_18160 [WZN54551.1]; AACH28_23335 [WZN55528.1]; AACH28_13540 [WZN53680.1]; AACH28_07300 (fragment) [WZN57341.1]; AACH28_07305 (fragment) [WZN57342.1]; AACH28_00215 [WZN55978.1]
GH97 (2): AACH28_22915 [WZN55445.1]; AACH28_07760 [WZN57427.1]
GH105 (2): AACH28_10000 [WZN57858.1]; AACH28_05130 [WZN56919.1]
GH106 (1): AACH28_18485 [WZN54615.1]
GH109 (2): AACH28_20885 [WZN55064.1]; AACH28_12905 [WZN53563.1]
GH110 (1): AACH28_09245 [WZN57711.1]
GH117 (1): AACH28_13995 [WZN53768.1]
GH123 (1): AACH28_06805 [WZN57244.1]
GH125 (1): AACH28_24860 [WZN55821.1]
GH130 (3): AACH28_05210 [WZN56935.1]; AACH28_25010 [WZN55850.1]; AACH28_02515 [WZN56416.1]
GH136+CBM96 (1): AACH28_05980 [WZN57085.1]
GH142 (1): AACH28_05940 (fragment) [WZN57077.1]
GH144 (2): AACH28_07345 [WZN57350.1]; AACH28_21005 [WZN55087.1]
GH146 (2): AACH28_14450 [WZN53849.1]; AACH28_07755 [WZN57426.1]
GH147 (2): AACH28_23175 [WZN55497.1]; AACH28_02785 [WZN56467.1]
GH154 (2): AACH28_09995 [WZN57857.1]; AACH28_13505 [WZN53673.1]
GH163 (1): AACH28_03270 [WZN56560.1]
GH171 (1): AACH28_17575 [WZN54440.1]
GH177 (1): AACH28_01340 [WZN56191.1]
GH195 (1): AACH28_05885 [WZN57068.1]
GT1 (1): AACH28_06155 [WZN57120.1]
GT2 (16): AACH28_02460 [WZN58384.1]; AACH28_20070 [WZN54907.1]; AACH28_21095 [WZN55103.1]; AACH28_17200 [WZN54366.1]; AACH28_19160 [WZN54742.1]; AACH28_15155 [WZN53986.1]; AACH28_24645 [WZN58472.1]; AACH28_03280 [WZN56562.1]; AACH28_19140 [WZN54738.1]; AACH28_14950 [WZN53945.1]; AACH28_14955 [WZN53946.1]; AACH28_19155 [WZN54741.1]; AACH28_00480 [WZN56028.1]; AACH28_17210 [WZN54368.1]; AACH28_14970 [WZN53949.1]; AACH28_13280 [WZN53631.1]
GT4 (16): AACH28_11650 (BshA) [WZN58416.1]; AACH28_00780 [WZN56083.1]; AACH28_19150 [WZN54740.1]; AACH28_24650 [WZN55781.1]; AACH28_02940 [WZN56497.1]; AACH28_04180 [WZN56733.1]; AACH28_25230 [WZN55894.1]; AACH28_14980 [WZN53951.1]; AACH28_25005 [WZN55849.1]; AACH28_02935 [WZN56496.1]; AACH28_25220 [WZN55892.1]; AACH28_19030 [WZN54716.1]; AACH28_19175 [WZN54745.1]; AACH28_19145 [WZN54739.1]; AACH28_19180 [WZN54746.1]; AACH28_14960 [WZN53947.1]
GT5 (2): AACH28_06825 [WZN57248.1]; AACH28_18600 (fragment) [WZN54638.1]
GT9 (2): AACH28_02965 [WZN56502.1]; AACH28_02960 (fragment) [WZN56501.1]
GT14 (1): AACH28_14975 [WZN53950.1]
GT19 (1): AACH28_24380 (LpxB) [WZN55729.1]
GT20 (1): AACH28_01670 [WZN56255.1]
GT28 (1): AACH28_10685 (MurG) [WZN57989.1]
GT30 (1): AACH28_14015 [WZN53772.1]
GT32 (1): AACH28_19165 [WZN54743.1]
GT51 (4): AACH28_24465 [WZN55746.1]; AACH28_17790 [WZN54479.1]; AACH28_18610 [WZN54640.1]; AACH28_12200 (MtgA) [WZN58272.1]
GT119 (2): AACH28_21230 (RodA) [WZN55130.1]; AACH28_10690 [WZN57990.1]
GTnc (3): AACH28_16925 [WZN54316.1]; AACH28_12115 [WZN58256.1]; AACH28_19185 [WZN54747.1]
PL8 (1): AACH28_12415 [WZN58315.1]
PL33 (1): AACH28_12405 [WZN58313.1]
PL38 (1): AACH28_07295 [WZN57340.1]
PL42 (1): AACH28_09990 [WZN57856.1]
CE4 (1): AACH28_04430 [WZN56781.1]
CE6 (1): AACH28_23270 [WZN55515.1]
CE7 (2): AACH28_18520 [WZN54622.1]; AACH28_05215 [WZN56936.1]
CE9 (1): AACH28_17540 (NagA) [WZN54433.1]
CE11 (1): AACH28_14055 [WZN58428.1]
CE14 (1): AACH28_02230 (Bshb1) [WZN56363.1]
CE20 (3): AACH28_10915 [WZN58033.1]; AACH28_23360 (fragment) [WZN55532.1]; AACH28_23350 (fragment) [WZN55531.1]
CBM32 (2): AACH28_11215 [WZN58091.1]; AACH28_03770 [WZN56654.1]
CBM48+GH13 (2): AACH28_03160 (GlgX) [WZN56540.1]; AACH28_06830 (GlgB) [WZN57249.1]
CBM50+CBM50 (1): AACH28_24415 [WZN55736.1]
CBM96 (1): AACH28_13495 [WZN53671.1]
CBM98+CBM48+GH13 (1): AACH28_09145 [WZN57691.1]
CBMnc (2): AACH28_00220 [WZN55979.1]; AACH28_19930 [WZN54887.1]

The entry described above is Sphingobacterium thalpophilum BAA-1094.